Only Syngen Nebraska virus 5
============================

Carbohydrate-active enzymes of this genome, by CAZy family (locus or protein name [GenBank protein]).
Taxonomy ID: 1917232
Lineage: Viruses; Varidnaviria; Bamfordvirae; Nucleocytoviricota; Megaviricetes; Algavirales; Phycodnaviridae; Chlorovirus; Alphachlorovirus; Chlorovirus primosyngense
Glycoside Hydrolases (GH) in 5 proteins; GlycosylTransferases (GT) in 6 proteins; Polysaccharide Lyases (PL) in 2 proteins; Auxiliary Activitys (AA) in 1 proteins; Carbohydrate-Binding Modules (CBM) in 2 proteins

GH16
  Os5_037L [APC25550.1]
GH18
  Os5_119R [APC25632.1]
GH46
  Os5_138L [APC25651.1]
GH51
  Os5_355R [APC25868.1]
GT2
  Os5_038R [APC25551.1]
  Os5_097L [APC25610.1]
  Os5_044R [APC25557.1]
GT4
  Os5_283L [APC25796.1]
GT114
  Exostosin (Os5_025L) [APC25538.1]
GTnc
  ORF [APC25537.1]
PL14
  Os5_290L [APC25803.1]
  Os5_099R (fragment) [APC25612.1]
AA15+CBM14
  Os5_167L [APC25680.1]
CBM2+GH18
  Os5_117L [APC25630.1]